Organism: Raphanus raphanistrum
Source: PlantRegMap
Method: promoter scan with the factor's binding motif, no further support

Genes with the motif in their promoter (831):
RrC10014_p1, RrC10019_p1, RrC1001_p1, RrC10047_p1, RrC1008_p5, RrC10096_p3, RrC1011_p7, RrC10126_p1, RrC10142_p1, RrC10142_p2, RrC1015_p1, RrC1015_p3, RrC10176_p1, RrC1020_p2, RrC1023_p4, RrC1023_p5, RrC10244_p1, RrC1025_p5, RrC10279_p1, RrC102_p12, RrC1034_p9, RrC10480_p1, RrC10521_p1, RrC10538_p1, RrC1056_p5,
RrC1063_p2, RrC10654_p2, RrC10657_p1, RrC10666_p1, RrC1067_p10, RrC106_p10, RrC1071_p4, RrC10746_p3, RrC10755_p1, RrC1078_p7, RrC10800_p1, RrC10829_p1, RrC1082_p2, RrC10834_p1, RrC1084_p3, RrC1084_p4, RrC10881_p1, RrC1089_p3, RrC1089_p4, RrC10922_p1, RrC10936_p1, RrC10937_p1, RrC10943_p1, RrC1096_p4, RrC11009_p1,
RrC1100_p6, RrC11023_p2, RrC11024_p2, RrC11039_p2, RrC1105_p3, RrC1107_p2, RrC11089_p1, RrC1112_p4, RrC11141_p2, RrC11153_p1, RrC11155_p1, RrC1117_p3, RrC11216_p2, RrC11223_p1, RrC11231_p1, RrC1130_p3, RrC1133_p2, RrC11363_p1, RrC11413_p1, RrC11417_p1, RrC1141_p2, RrC11430_p1, RrC1143_p4, RrC1146_p1, RrC1146_p2,
RrC11490_p1, RrC11577_p1, RrC11600_p2, RrC11668_p2, RrC11681_p1, RrC11683_p1, RrC11712_p2, RrC11751_p1, RrC11795_p1, RrC11798_p2, RrC1183_p3, RrC11899_p1, RrC11899_p2, RrC1191_p2, RrC1195_p4, RrC1198_p3, RrC1198_p4, RrC1200_p3, RrC1200_p4, RrC120_p7, RrC1212_p2, RrC12147_p1, RrC1221_p2, RrC12232_p1, RrC1225_p8,
RrC1227_p4, RrC1231_p4, RrC12367_p1, RrC12402_p1, RrC12402_p2, RrC1243_p4, RrC1249_p3, RrC12527_p1, RrC12579_p1, RrC12580_p1, RrC1260_p4, RrC12665_p1, RrC1270_p4, RrC1277_p1, RrC12789_p1, RrC127_p1, RrC1293_p2, RrC1293_p4, RrC12979_p2, RrC1298_p3, RrC1311_p3, RrC13154_p2, RrC1317_p1, RrC1318_p3, RrC13234_p2,
RrC1328_p4, RrC13308_p1, RrC1332_p3, RrC13412_p1, RrC1345_p5, RrC13484_p1, RrC13509_p3, RrC13543_p2, RrC13566_p1, RrC13608_p1, RrC1364_p1, RrC13746_p1, RrC1375_p3, RrC1377_p5, RrC13907_p2, RrC1396_p1, RrC14021_p1, RrC1403_p1, RrC14081_p1, RrC14130_p1, RrC1413_p3, RrC14152_p1, RrC14168_p2, RrC14238_p1, RrC14313_p1,
RrC1433_p6, RrC1436_p3, RrC14434_p1, RrC14459_p1, RrC14465_p1, RrC14485_p1, RrC14587_p1, RrC1464_p4, RrC14668_p1, RrC1470_p1, RrC1472_p2, RrC1473_p5, RrC14768_p1, RrC1484_p1, RrC14909_p1, RrC14_p14, RrC15014_p1, RrC1501_p2, RrC15039_p1, RrC15084_p1, RrC15111_p2, RrC15128_p1, RrC1512_p3, RrC1515_p1, RrC1520_p4,
RrC15232_p1, RrC1526_p3, RrC1528_p3, RrC152_p5, RrC15402_p2, RrC1551_p4, RrC1552_p5, RrC1553_p6, RrC155_p2, RrC15633_p1, RrC15796_p1, RrC1580_p3, RrC15818_p1, RrC1588_p6, RrC1589_p3, RrC15950_p1, RrC15977_p1, RrC16180_p1, RrC16192_p1, RrC16238_p1, RrC16258_p1, RrC1627_p4, RrC162_p8, RrC1630_p2, RrC16375_p1,
RrC16587_p1, RrC1658_p1, RrC165_p8, RrC165_p9, RrC166_p7, RrC16767_p1, RrC16769_p1, RrC16810_p1, RrC1682_p3, RrC1686_p6, RrC1690_p4, RrC16929_p2, RrC1695_p1, RrC16_p12, RrC1705_p3, RrC1706_p3, RrC17177_p1, RrC1727_p1, RrC1733_p1, RrC173_p10, RrC17432_p1, RrC1743_p3, RrC17440_p1, RrC17456_p2, RrC1746_p4,
RrC17472_p3, RrC1758_p2, RrC1772_p5, RrC17749_p2, RrC17762_p1, RrC1783_p3, RrC1784_p2, RrC178_p6, RrC18008_p1, RrC18057_p1, RrC18184_p1, RrC18331_p1, RrC18375_p1, RrC18382_p1, RrC18404_p1, RrC1841_p1, RrC18429_p1, RrC18583_p1, RrC1880_p1, RrC18909_p1, RrC18_p10, RrC18_p11, RrC19130_p1, RrC1913_p3, RrC1915_p5,
RrC1924_p1, RrC1935_p4, RrC19427_p1, RrC1943_p1, RrC1947_p2, RrC19481_p1, RrC19499_p1, RrC19535_p1, RrC1956_p1, RrC1957_p3, RrC195_p4, RrC1968_p5, RrC196_p1, RrC1976_p2, RrC1981_p5, RrC19903_p1, RrC19971_p1, RrC2002_p4, RrC20065_p1, RrC2008_p3, RrC20119_p1, RrC20161_p1, RrC2039_p2, RrC2044_p2, RrC20517_p1,
RrC205_p9, RrC206_p11, RrC206_p6, RrC20702_p1, RrC2090_p4, RrC2094_p2, RrC20_p8, RrC21148_p1, RrC2119_p2, RrC21224_p1, RrC21279_p1, RrC21465_p1, RrC21553_p1, RrC21565_p1, RrC2157_p2, RrC21688_p1, RrC2172_p3, RrC217_p8, RrC2194_p2, RrC21982_p1, RrC2209_p1, RrC2209_p4, RrC22186_p1, RrC22192_p1, RrC22231_p1,
RrC22305_p1, RrC22568_p1, RrC22627_p1, RrC22675_p2, RrC22803_p1, RrC2292_p5, RrC2306_p2, RrC23198_p1, RrC231_p10, RrC23296_p1, RrC2332_p1, RrC23401_p1, RrC2354_p1, RrC23587_p1, RrC2358_p3, RrC23610_p1, RrC2364_p1, RrC2366_p3, RrC23797_p3, RrC2384_p2, RrC238_p2, RrC2397_p5, RrC23_p16, RrC24029_p1, RrC2416_p1,
RrC24405_p1, RrC2449_p2, RrC2461_p3, RrC2465_p2, RrC2471_p5, RrC2471_p6, RrC2476_p1, RrC248_p1, RrC25182_p1, RrC2519_p1, RrC25298_p1, RrC252_p5, RrC25326_p2, RrC2532_p4, RrC2535_p1, RrC2540_p1, RrC25447_p1, RrC2544_p1, RrC2544_p3, RrC25524_p1, RrC256_p2, RrC2573_p2, RrC258_p2, RrC25_p4, RrC25_p5,
RrC26095_p1, RrC2610_p1, RrC2634_p3, RrC2634_p5, RrC26366_p1, RrC2637_p2, RrC2638_p1, RrC2657_p1, RrC268_p6, RrC2691_p3, RrC2700_p1, RrC2717_p1, RrC2724_p1, RrC2724_p2, RrC2729_p4, RrC2743_p4, RrC2759_p1, RrC2759_p2, RrC2762_p2, RrC27687_p1, RrC27727_p1, RrC2773_p3, RrC2773_p4, RrC2780_p4, RrC278_p2,
RrC281_p6, RrC2827_p2, RrC2847_p1, RrC2853_p1, RrC285_p3, RrC2884_p3, RrC2884_p4, RrC28_p2, RrC28_p3, RrC2907_p2, RrC290_p8, RrC291_p6, RrC291_p7, RrC2929_p5, RrC292_p7, RrC2962_p1, RrC2972_p4, RrC2972_p5, RrC29756_p1, RrC297_p5, RrC2993_p2, RrC300_p4, RrC30195_p1, RrC30427_p1, RrC304_p4,
RrC3058_p6, RrC3067_p1, RrC3068_p2, RrC30_p9, RrC3110_p1, RrC31222_p1, RrC3124_p2, RrC3152_p2, RrC3156_p1, RrC3191_p3, RrC319_p3, RrC31_p2, RrC32097_p1, RrC3214_p4, RrC3219_p1, RrC321_p3, RrC3231_p4, RrC3242_p2, RrC3245_p2, RrC3245_p3, RrC3245_p4, RrC3255_p4, RrC3280_p2, RrC3283_p2, RrC3286_p2,
RrC32_p15, RrC32_p16, RrC3323_p1, RrC3323_p2, RrC3325_p2, RrC3344_p1, RrC3360_p1, RrC3372_p1, RrC337_p1, RrC33943_p1, RrC339_p4, RrC33_p5, RrC3407_p2, RrC3411_p1, RrC3415_p1, RrC3435_p1, RrC3439_p1, RrC3458_p2, RrC345_p11, RrC346_p3, RrC3470_p1, RrC3482_p1, RrC3500_p3, RrC3514_p1, RrC3517_p2,
RrC353_p1, RrC35594_p1, RrC355_p2, RrC3586_p3, RrC3586_p5, RrC35957_p1, RrC35996_p1, RrC359_p8, RrC3603_p1, RrC360_p1, RrC3629_p4, RrC365_p13, RrC3673_p2, RrC3680_p1, RrC3695_p3, RrC3701_p1, RrC3703_p3, RrC3707_p2, RrC370_p2, RrC371_p7, RrC371_p8, RrC3738_p2, RrC3742_p3, RrC3763_p2, RrC3765_p1,
RrC378_p5, RrC3794_p2, RrC37_p10, RrC37_p9, RrC3816_p1, RrC38182_p1, RrC381_p6, RrC3826_p4, RrC382_p6, RrC382_p7, RrC38771_p1, RrC3882_p3, RrC3886_p1, RrC3886_p4, RrC3888_p4, RrC3896_p2, RrC3920_p4, RrC3939_p1, RrC3944_p2, RrC394_p1, RrC395_p3, RrC3975_p1, RrC397_p10, RrC397_p9, RrC39803_p1,
RrC3982_p1, RrC3984_p4, RrC4014_p1, RrC401_p5, RrC402_p3, RrC4032_p1, RrC4044_p2, RrC4119_p2, RrC4126_p2, RrC4131_p3, RrC413_p9, RrC4143_p1, RrC4161_p3, RrC41_p1, RrC420_p3, RrC420_p4, RrC4217_p5, RrC4223_p2, RrC4231_p1, RrC4233_p4, RrC4244_p2, RrC4249_p1, RrC4253_p2, RrC4256_p1, RrC4262_p1,
RrC4272_p2, RrC4283_p4, RrC429_p3, RrC429_p7, RrC4346_p2, RrC436_p7, RrC4379_p3, RrC4379_p4, RrC43_p11, RrC4435_p1, RrC44414_p1, RrC4447_p1, RrC4447_p4, RrC4447_p5, RrC4479_p2, RrC4499_p2, RrC449_p3, RrC4528_p2, RrC452_p5, RrC4536_p2, RrC4538_p3, RrC4541_p1, RrC4572_p2, RrC4634_p1, RrC46542_p1,
RrC4676_p1, RrC46825_p1, RrC4695_p1, RrC47021_p1, RrC4702_p1, RrC4706_p1, RrC4706_p4, RrC4723_p2, RrC472_p4, RrC4750_p2, RrC4767_p2, RrC4786_p2, RrC4789_p1, RrC4789_p2, RrC4790_p2, RrC4827_p1, RrC4835_p3, RrC484_p1, RrC4850_p3, RrC4868_p1, RrC4892_p1, RrC48_p16, RrC4901_p1, RrC4936_p2, RrC4965_p2,
RrC4995_p2, RrC4998_p3, RrC4_p11, RrC4_p20, RrC502_p1, RrC5047_p2, RrC5065_p2, RrC5087_p1, RrC51078_p1, RrC5112_p1, RrC5120_p3, RrC5162_p3, RrC5178_p3, RrC5178_p4, RrC5185_p1, RrC518_p4, RrC5206_p1, RrC5212_p1, RrC5212_p2, RrC525_p4, RrC5262_p2, RrC5275_p2, RrC529_p8, RrC5313_p2, RrC53366_p1,
RrC5341_p3, RrC5356_p1, RrC5380_p2, RrC5382_p4, RrC5399_p1, RrC540_p2, RrC5412_p3, RrC5473_p3, RrC5484_p1, RrC5491_p1, RrC54_p10, RrC5532_p1, RrC5544_p2, RrC5550_p2, RrC5550_p3, RrC5558_p3, RrC5584_p2, RrC558_p3, RrC558_p4, RrC563_p4, RrC5679_p1, RrC567_p3, RrC5699_p2, RrC5716_p2, RrC572_p2,
RrC573_p2, RrC574_p4, RrC5757_p1, RrC5771_p1, RrC5791_p3, RrC5817_p1, RrC5831_p1, RrC5839_p4, RrC5843_p3, RrC5866_p2, RrC588_p3, RrC5925_p4, RrC5927_p2, RrC592_p2, RrC593_p3, RrC5945_p3, RrC5993_p2, RrC5998_p1, RrC5_p8, RrC6026_p1, RrC6068_p1, RrC6074_p4, RrC6098_p2, RrC6128_p2, RrC6133_p3,
RrC6141_p1, RrC6166_p1, RrC617_p3, RrC6187_p1, RrC61_p6, RrC620_p2, RrC620_p5, RrC621_p5, RrC6222_p3, RrC6245_p2, RrC6260_p3, RrC6280_p1, RrC6286_p3, RrC6292_p1, RrC6314_p2, RrC6318_p3, RrC6325_p2, RrC6379_p2, RrC6403_p2, RrC6423_p2, RrC6430_p2, RrC6457_p1, RrC645_p6, RrC6470_p1, RrC6485_p2,
RrC64_p10, RrC6526_p1, RrC652_p1, RrC656_p1, RrC6576_p3, RrC6595_p2, RrC6606_p2, RrC660_p7, RrC6638_p2, RrC6640_p1, RrC6652_p2, RrC6673_p1, RrC6769_p1, RrC6785_p1, RrC6799_p1, RrC6808_p1, RrC6817_p2, RrC6819_p2, RrC6820_p3, RrC682_p1, RrC6926_p2, RrC6933_p3, RrC693_p3, RrC693_p4, RrC7000_p1,
RrC7036_p1, RrC7100_p1, RrC715_p5, RrC7167_p3, RrC7172_p1, RrC7181_p1, RrC718_p2, RrC718_p3, RrC7198_p1, RrC71_p9, RrC7217_p2, RrC7228_p2, RrC728_p7, RrC7292_p1, RrC7326_p1, RrC735_p6, RrC7370_p1, RrC737_p9, RrC7384_p1, RrC7396_p3, RrC7400_p1, RrC741_p3, RrC741_p4, RrC7425_p3, RrC742_p4,
RrC7450_p1, RrC7465_p2, RrC74_p2, RrC7500_p2, RrC7505_p1, RrC7510_p2, RrC7533_p2, RrC7558_p2, RrC7567_p2, RrC7577_p4, RrC7592_p3, RrC7611_p1, RrC7631_p1, RrC7647_p1, RrC764_p5, RrC7673_p2, RrC7673_p3, RrC767_p2, RrC7686_p2, RrC769_p2, RrC7750_p2, RrC776_p2, RrC7782_p1, RrC7795_p1, RrC7816_p1,
RrC7818_p1, RrC7831_p1, RrC7832_p1, RrC784_p7, RrC7881_p1, RrC7895_p1, RrC7905_p1, RrC7913_p1, RrC7928_p2, RrC7931_p1, RrC797_p1, RrC7995_p1, RrC7995_p2, RrC8024_p2, RrC8035_p1, RrC80_p13, RrC8124_p2, RrC8158_p1, RrC8160_p1, RrC8188_p2, RrC821_p2, RrC8224_p1, RrC823_p11, RrC828_p6, RrC82_p13,
RrC8309_p2, RrC833_p5, RrC8378_p1, RrC8386_p2, RrC838_p2, RrC83_p4, RrC845_p1, RrC845_p2, RrC8501_p1, RrC8524_p2, RrC8563_p1, RrC85_p8, RrC85_p9, RrC867_p6, RrC867_p9, RrC872_p4, RrC873_p6, RrC8754_p1, RrC8754_p2, RrC875_p7, RrC877_p8, RrC8923_p2, RrC8950_p1, RrC8_p2, RrC9021_p1,
RrC90_p6, RrC912_p3, RrC912_p4, RrC9156_p2, RrC9225_p3, RrC922_p3, RrC928_p1, RrC930_p4, RrC9314_p2, RrC9352_p1, RrC944_p8, RrC94_p5, RrC9509_p2, RrC9529_p3, RrC9537_p1, RrC9542_p1, RrC9608_p1, RrC9675_p1, RrC9710_p2, RrC9716_p1, RrC973_p6, RrC974_p4, RrC9753_p1, RrC982_p5, RrC9861_p1,
RrC98_p6, RrC98_p7, RrC992_p2, RrC992_p6, RrC9934_p1, RrC9987_p1

Regulon: RrC3163_p1 targets
